Novobiocin biosynthesis - Rhizobium esperanzae
KEGG pathway rez00401
Organism: Rhizobium esperanzae (Prokaryotes > Bacteria > Alphaproteobacteria > Rhizobium)
Projected from a reference pathway through KEGG orthologs, so not all of it need apply to this organism.
Class: Metabolism > Biosynthesis of other secondary metabolites

Reactions
* L-Tyrosine <=> 3-(4-Hydroxyphenyl)pyruvate. L-Tyrosine + 2-Oxoglutarate <=> 3-(4-Hydroxyphenyl)pyruvate + L-Glutamate (R00734, EC 2.6.1.1, 2.6.1.57, 2.6.1.9). Catalysed by aspartate aminotransferase: aatA-2 (AMJ99_PA00254), aatA-1 (AMJ99_CH03204), AMJ99_CH02109; histidinol-phosphate aminotransferase: hisC-1 (AMJ99_CH04085), hisC-3 (AMJ99_PB00280), hisC-2 (AMJ99_CH04288), AMJ99_CH01449; aromatic-amino-acid transaminase: AMJ99_PD00365.
* Prephenate => 3-(4-Hydroxyphenyl)pyruvate. Prephenate + NAD+ <=> 3-(4-Hydroxyphenyl)pyruvate + CO2 + NADH + H+ (R01728, EC 1.3.1.12). Catalysed by cyclohexadieny/prephenate dehydrogenase: tyrC (AMJ99_CH04084).
